monolignol glucosides biosynthesis

Organism: Glycine max
Source: SoyCyc table of 20230103 (computationally predicted pathway/genome database)

Reactions in order:
1. UDP-α-D-glucose + dihydroconiferyl alcohol => H+ + dihydroconiferyl alcohol glucoside + UDP (EC 2.4.1; RXN-95)
   no enzyme is linked to this step in the database
2. UDP-α-D-glucose + sinapaldehyde => H+ + sinapaldehyde glucoside + UDP (EC 2.4.1; RXN-92)
   enzyme: UDP-glucose:sinapaldehyde 4-β-D-glucosyltransferase, encoded by Glyma.01G177900, Glyma.11G064400
3. UDP-α-D-glucose + coniferaldehyde => H+ + coniferaldehyde glucoside + UDP (EC 2.4.1; RXN-91)
   enzyme: UDP-glucose:coniferaldehyde 4-β-D-glucosyltransferase, encoded by Glyma.01G177900, Glyma.11G064400
4. UDP-α-D-glucose + sinapyl alcohol => H+ + syringin + UDP (EC 2.4.1.111; RXN-90)
   no enzyme is linked to this step in the database

Genes (2): Glyma.01G177900, Glyma.11G064400

Identifier: PWY-83
Pathway class: Lignin Biosynthesis; Metabolic Clusters
Evidence in the reference record: author statement, experimental
References: PMID 11042211, 10973093, 5593877, 4731963, 11430981, 10853, 6210530, 15907484, 11430982, 9211851

Summary (from the reference record of this pathway):
General background: In terms of both frequency and magnitude of plant biomass accumulation, the transfer of the glycosyl moiety is one of the most important biochemical reactions known. Two-thirds of the biosphere`s carbon existing as carbohydrates is due to this kind of reaction. Transfer of the glycosyl moiety from sugar nucleotides to a large number and molecular diversity of acceptors is catalyzed by glycosyltransferases. Glucosyltransferases as one subclass of glycosyltransferases are involved in the glucosylation of a broad variety of secondary plant metabolites, amongst them monolignols involved in the metabolic sequence of lignin biosynthesis. Modifying enzymes such as the multigene family of glucosyltransferases contribute to the plasticity of metabolism where corresponding products are either involved in a particular biosynthetic route or may act as gateways into different metabolic pathways [PMID 11042211] [PMID 10973093]. The presence and significance to lignification of glucosylated cinnamyl alcohols in the cambium of woody plants were emphasized several decades ago by Freudenberg [PMID 5593877]. Although glucosyltransferases in general may cover a broad substrate spectrum it has been demonstrated that certain glucosyltransferases exhibit a rather strict specificity towards their substrates [PMID 4731963] [PMID 11430981] [PMID 15907484]. About the pathway: The most prominent monolignol glucoside accumulating in a variety of plants is the 4-O-β-D-glucopyranoside of trans-coniferyl alcohol, i.e. coniferin (coniferin metabolism). The enzyme catalyzing the formation of coniferin has been purified from different plant sources [PMID 10853] and appears to be most active in developing xylem of gymnosperms [PMID 6210530] [PMID 11430981]. The UDPG:coniferyl alcohol glucosyltransferase (CAGT) also glucosylates sinapyl alcohol with high efficiency in pine cambium and cell cultures of Forsythia and Rosa spec. [PMID 10853]. In addition, coniferyl and sinapyl aldehydes have been converted with comparable catalytic efficiency [PMID 6210530] [PMID 11430981] [PMID 10853]. Recent investigation of the multigene family encoding enzymes conjugating lignin monomers in Arabidopsis thaliana [PMID 15907484] revealed a single gene expressing a CAGT highly specific for coniferyl and sinapyl aldehydes. The recombinant expressed enzyme significantly differs from the other members of this gene family with regard to substrate preference as they specifically encode enzymes for the glucosylation of the monolignol alcohols. These findings confirm the long assumed incorporation of aldehydic components into lignin because the phloroglucinol-HCl lignin specific dye reaction depends on the presence of aldehyde groups. Additionally, it has been demonstrated that dihydroconiferyl alcohol, a monomer isolated from developing xylem of Pinus contorta but usually not regarded as an important component of the lignin biosynthetic pathway had also been converted into the 4-O-β-D-glucopyranoside[PMID 11430981]. Moreover, the catalytic activity for the formation of dihydroconiferyl alcohol has been found in the microsomal fraction of developing pine xylem [PMID 11430982]. In addition, this rare monolignol has been determined as a major component in lignin of a mutant loblolly pine accounting for around 30% per unit [PMID 9211851] emphasizing the metabolic plasticity of monomeric components involved in lignin biosynthesis.
